Organism: Coffea canephora
Source: MapMan bin assignment (PLAZA 5.0)

Genes assigned to this bin (2):
- Cc06_g11030
- Cc06_g22200

MapMan bin: Lipid metabolism > lipid degradation > phospholipase activities > phospholipase A2 activities > phospholipase A2 (sPLA2)
Identifier: 5.7.2.2.1
Parent bin: Lipid metabolism > lipid degradation > phospholipase activities > phospholipase A2 activities
